Carbohydrate-active enzymes of one genome, by CAZy family (locus or protein name [GenBank protein]).
Glycoside Hydrolases (GH) in 878 proteins; GlycosylTransferases (GT) in 1312 proteins; Polysaccharide Lyases (PL) in 42 proteins; Carbohydrate Esterases (CE) in 160 proteins; Auxiliary Activitys (AA) in 186 proteins; Carbohydrate-Binding Modules (CBM) in 210 proteins

GT4
  CSL618_LOCUS31242 [CAL5426770.1]
  CSZJ_LOCUS13086 [CAL5389838.1]
  CSZJ_LOCUS2807 (fragment) [CAL5369556.1]
  CSZJ_LOCUS2194 [CAL5368938.1]
  CSL618_LOCUS22823 (fragment) [CAL5410694.1]
  CSL618_LOCUS4545 [CAL5371239.1]
  CSZJ_LOCUS9588 (fragment) [CAL5382893.1]
  CSZJ_LOCUS2418 (fragment) [CAL5369165.1]
  CSL618_LOCUS39723 [CAL5443777.1]
  CSL618_LOCUS33458 [CAL5431368.1]
  CSL618_LOCUS30444 [CAL5425969.1]
  CSZJ_LOCUS13057 [CAL5389809.1]
  CSL618_LOCUS251 [CAL5363291.1]
  CSL618_LOCUS262 [CAL5363301.1]
  CSL618_LOCUS13297 [CAL5388555.1]
  CSL618_LOCUS25901 [CAL5416741.1]
  CSL618_LOCUS27495 (fragment) [CAL5418347.1]
  CSL618_LOCUS37683 [CAL5440855.1]
  CSL618_LOCUS26366 [CAL5417211.1]
  CSL618_LOCUS14316 [CAL5393613.1]
  CSL618_LOCUS252 [CAL5363294.1]
  CSZJ_LOCUS9549 (fragment) [CAL5382852.1]
  CSL618_LOCUS35360 [CAL5435913.1]
  CSZJ_LOCUS2437 (fragment) [CAL5369184.1]
  CSZJ_LOCUS223 [CAL5365173.1]
  CSL618_LOCUS857 [CAL5363897.1]
  CSL618_LOCUS32852 [CAL5430469.1]
  CSL618_LOCUS20451 [CAL5405952.1]
  CSL618_LOCUS9826 (fragment) [CAL5381765.1]
  CSL618_LOCUS39129 (fragment) [CAL5443180.1]
  CSL618_LOCUS39951 [CAL5444005.1]
  CSL618_LOCUS31132 [CAL5426659.1]
  CSZJ_LOCUS6823 [CAL5376829.1]
  CSL618_LOCUS25822 (fragment) [CAL5416662.1]
  CSL618_LOCUS39339 [CAL5443391.1]
  CSL618_LOCUS29413 [CAL5422650.1]
  CSZJ_LOCUS194 [CAL5365115.1]
  CSZJ_LOCUS2406 [CAL5369153.1]
  CSL618_LOCUS34914 (fragment) [CAL5435009.1]
  CSL618_LOCUS203 [CAL5363241.1]
  CSL618_LOCUS2858 (fragment) [CAL5367099.1]
  CSL618_LOCUS2268 [CAL5365910.1]
  CSZJ_LOCUS437 [CAL5365601.1]
  CSZJ_LOCUS3848 (fragment) [CAL5371980.1]
  CSZJ_LOCUS4479 [CAL5373254.1]
  CSL618_LOCUS440 [CAL5363479.1]
  CSL618_LOCUS19518 (fragment) [CAL5402103.1]
  CSZJ_LOCUS2433 (fragment) [CAL5369181.1]
  CSL618_LOCUS31134 (fragment) [CAL5426662.1]
  CSL618_LOCUS35362 [CAL5435915.1]
  CSL618_LOCUS32849 (fragment) [CAL5430466.1]
  CSL618_LOCUS16403 [CAL5395717.1]
  CSL618_LOCUS32319 (fragment) [CAL5428435.1]
  CSL618_LOCUS2479 [CAL5366335.1]
  CSL618_LOCUS18640 (fragment) [CAL5401220.1]
  CSL618_LOCUS32854 [CAL5430471.1]
  CSL618_LOCUS23208 (fragment) [CAL5411193.1]
  CSZJ_LOCUS228 [CAL5365179.1]
  CSZJ_LOCUS812 [CAL5366356.1]
  CSZJ_LOCUS12190 (fragment) [CAL5388788.1]
  CSL618_LOCUS33459 (fragment) [CAL5431370.1]
  CSL618_LOCUS6861 [CAL5375631.1]
  CSL618_LOCUS27503 [CAL5418355.1]
  CSL618_LOCUS18488 [CAL5401068.1]
  CSL618_LOCUS250 [CAL5363288.1]
  CSL618_LOCUS41112 (fragment) [CAL5445170.1]
GT5
  CSL618_LOCUS26002 (fragment) [CAL5416846.1]
  CSZJ_LOCUS11186 (fragment) [CAL5386770.1]
  CSL618_LOCUS29437 (fragment) [CAL5422674.1]
  CSZJ_LOCUS1454 (fragment) [CAL5367642.1]
  CSL618_LOCUS18253 [CAL5400830.1]
  CSL618_LOCUS2596 [CAL5366571.1]
  CSZJ_LOCUS6694 [CAL5376699.1]
  CSL618_LOCUS29908 (fragment) [CAL5423148.1]
  CSZJ_LOCUS3131 [CAL5369882.1]
  CSL618_LOCUS16952 (fragment) [CAL5399053.1]
  CSL618_LOCUS40757 (fragment) [CAL5444815.1]
  CSZJ_LOCUS8950 (fragment) [CAL5382066.1]
  CSL618_LOCUS26001 (fragment) [CAL5416845.1]
  CSL618_LOCUS9768 (fragment) [CAL5381649.1]
  CSZJ_LOCUS2559 [CAL5369307.1]
  CSZJ_LOCUS6079 [CAL5376083.1]
  CSL618_LOCUS6744 [CAL5375395.1]
  CSL618_LOCUS5760 (fragment) [CAL5373427.1]
  CSL618_LOCUS6164 [CAL5374237.1]
  CSL618_LOCUS23625 (fragment) [CAL5411612.1]
  CSL618_LOCUS25460 (fragment) [CAL5416219.1]
  CSZJ_LOCUS4930 (fragment) [CAL5374158.1]
  CSL618_LOCUS3203 [CAL5367793.1]
  CSL618_LOCUS3979 [CAL5370667.1]
  CSZJ_LOCUS3924 [CAL5372134.1]
GT8
  CSL618_LOCUS8199 [CAL5378498.1]
  CSL618_LOCUS23032 (fragment) [CAL5411015.1]
  CSL618_LOCUS33388 [CAL5431226.1]
  CSZJ_LOCUS8123 [CAL5380408.1]
  CSZJ_LOCUS9540 [CAL5382844.1]
  CSZJ_LOCUS8121 (fragment) [CAL5380400.1]
  CSL618_LOCUS14062 (fragment) [CAL5393103.1]
  CSL618_LOCUS19442 [CAL5402027.1]
  CSZJ_LOCUS8118 (fragment) [CAL5380394.1]
  CSZJ_LOCUS8303 [CAL5380770.1]
  CSL618_LOCUS40965 [CAL5445023.1]
  CSL618_LOCUS26715 [CAL5417562.1]
  CSL618_LOCUS29497 (fragment) [CAL5422734.1]
  CSZJ_LOCUS6884 [CAL5377917.1]
  CSL618_LOCUS19505 [CAL5402090.1]
  CSL618_LOCUS266 [CAL5363305.1]
  CSZJ_LOCUS3976 [CAL5372238.1]
  CSL618_LOCUS29681 [CAL5422919.1]
  CSL618_LOCUS24056 (fragment) [CAL5412046.1]
  CSL618_LOCUS16286 (fragment) [CAL5395599.1]
  CSL618_LOCUS27231 (fragment) [CAL5418082.1]
  CSZJ_LOCUS4401 [CAL5373098.1]
  CSL618_LOCUS27348 [CAL5418199.1]
  CSL618_LOCUS8188 [CAL5378478.1]
  CSZJ_LOCUS8124 [CAL5380410.1]
  CSL618_LOCUS16858 [CAL5398865.1]
  CSL618_LOCUS3150 [CAL5367687.1]
  CSL618_LOCUS10543 [CAL5383622.1]
  CSZJ_LOCUS1659 [CAL5368058.1]
  CSL618_LOCUS21438 [CAL5406944.1]
  CSL618_LOCUS20276 [CAL5405778.1]
  CSL618_LOCUS15162 [CAL5394468.1]
  CSL618_LOCUS4085 [CAL5370774.1]
  CSZJ_LOCUS2987 [CAL5369738.1]
  CSL618_LOCUS4020 [CAL5370708.1]
  CSL618_LOCUS16795 [CAL5398737.1]
  CSL618_LOCUS31615 [CAL5427144.1]
  CSL618_LOCUS8202 (fragment) [CAL5378506.1]
  CSZJ_LOCUS8120 [CAL5380398.1]
  CSZJ_LOCUS8117 [CAL5380392.1]
  CSL618_LOCUS31869 [CAL5427527.1]
  CSZJ_LOCUS1660 [CAL5368060.1]
  CSZJ_LOCUS134 [CAL5364995.1]
  CSL618_LOCUS20179 [CAL5405680.1]
  CSL618_LOCUS8203 [CAL5378508.1]
  CSZJ_LOCUS8112 [CAL5380386.1]
  CSL618_LOCUS21413 (fragment) [CAL5406919.1]
  CSL618_LOCUS18007 [CAL5400584.1]
  CSL618_LOCUS3054 [CAL5367495.1]
  CSZJ_LOCUS3081 [CAL5369832.1]
  CSL618_LOCUS35920 (fragment) [CAL5437042.1]
  CSZJ_LOCUS4047 [CAL5372384.1]
  CSL618_LOCUS5142 [CAL5372185.1]
  CSL618_LOCUS8200 (fragment) [CAL5378500.1]
  CSL618_LOCUS1739 [CAL5364850.1]
  CSL618_LOCUS6931 [CAL5376895.1]
  CSL618_LOCUS10628 [CAL5383707.1]
  CSL618_LOCUS8205 [CAL5378512.1]
  CSL618_LOCUS18561 [CAL5401141.1]
  CSZJ_LOCUS13222 (fragment) [CAL5389974.1]
  CSL618_LOCUS34094 [CAL5432646.1]
  CSZJ_LOCUS8122 [CAL5380402.1]
  CSZJ_LOCUS3253 [CAL5370005.1]
  CSL618_LOCUS36084 [CAL5437372.1]
  CSL618_LOCUS30402 [CAL5425927.1]
  CSL618_LOCUS38267 [CAL5442033.1]
  CSL618_LOCUS8193 [CAL5378480.1]
  CSL618_LOCUS28289 [CAL5421522.1]
  CSL618_LOCUS32024 [CAL5427845.1]
  CSL618_LOCUS8388 [CAL5378878.1]
  CSL618_LOCUS22537 (fragment) [CAL5408051.1]
  CSL618_LOCUS8201 [CAL5378504.1]
  CSZJ_LOCUS11834 [CAL5388068.1]
  CSL618_LOCUS19445 [CAL5402030.1]
  CSZJ_LOCUS8111 [CAL5380384.1]
  CSL618_LOCUS8204 [CAL5378510.1]
  CSL618_LOCUS32386 (fragment) [CAL5428571.1]
  CSL618_LOCUS27275 [CAL5418126.1]
  CSL618_LOCUS20277 [CAL5405780.1]
  CSL618_LOCUS8196 (fragment) [CAL5378488.1]
  CSZJ_LOCUS5072 [CAL5374444.1]
  CSL618_LOCUS22602 [CAL5410250.1]
  CSL618_LOCUS3321 [CAL5368031.1]
  CSL618_LOCUS28091 [CAL5421324.1]
  CSL618_LOCUS16502 [CAL5395819.1]
  CSL618_LOCUS21303 [CAL5406809.1]
  CSZJ_LOCUS247 [CAL5365221.1]
  CSZJ_LOCUS10417 [CAL5385228.1]
  CSL618_LOCUS29476 (fragment) [CAL5422713.1]
  CSL618_LOCUS4464 [CAL5371158.1]
  CSL618_LOCUS8198 [CAL5378494.1]
  CSL618_LOCUS9781 [CAL5381675.1]
  CSL618_LOCUS12032 [CAL5386009.1]
  CSZJ_LOCUS10330 [CAL5385052.1]
  CSL618_LOCUS8387 [CAL5378876.1]
  CSL618_LOCUS138 [CAL5363175.1]
  CSL618_LOCUS1738 [CAL5364848.1]
  CSL618_LOCUS8195 [CAL5378486.1]
GT10
  CSL618_LOCUS26427 [CAL5417272.1]
  CSL618_LOCUS11961 (fragment) [CAL5385865.1]
  CSZJ_LOCUS7342 [CAL5378845.1]
  CSL618_LOCUS7394 [CAL5377362.1]
GT13
  CSL618_LOCUS32626 [CAL5430242.1]
  CSL618_LOCUS33022 (fragment) [CAL5430642.1]
  CSZJ_LOCUS6881 [CAL5377909.1]
  CSL618_LOCUS6926 [CAL5376890.1]
  CSL618_LOCUS33028 [CAL5430655.1]
  CSL618_LOCUS33025 (fragment) [CAL5430647.1]
  CSL618_LOCUS19770 (fragment) [CAL5402356.1]
GT14
  CSZJ_LOCUS3856 [CAL5371996.1]
  CSZJ_LOCUS534 [CAL5365797.1]
  CSL618_LOCUS13148 [CAL5388253.1]
  CSL618_LOCUS18716 (fragment) [CAL5401296.1]
  CSL618_LOCUS29323 (fragment) [CAL5422560.1]
  CSL618_LOCUS39250 [CAL5443302.1]
  CSL618_LOCUS542 [CAL5363581.1]
  CSL618_LOCUS20938 [CAL5406442.1]
  CSL618_LOCUS29326 (fragment) [CAL5422563.1]
  CSL618_LOCUS3917 [CAL5370604.1]
  CSL618_LOCUS35189 [CAL5435569.1]
  CSL618_LOCUS2195 (fragment) [CAL5365762.1]
  CSL618_LOCUS29325 (fragment) [CAL5422562.1]
  CSL618_LOCUS14221 [CAL5393423.1]
  CSL618_LOCUS39252 (fragment) [CAL5443304.1]
  CSL618_LOCUS28478 [CAL5421713.1]
  CSL618_LOCUS25761 [CAL5416600.1]
  CSL618_LOCUS20369 [CAL5405870.1]
  CSZJ_LOCUS12905 [CAL5389656.1]
GT16
  CSL618_LOCUS20671 [CAL5406174.1]
  CSL618_LOCUS14339 [CAL5393643.1]
GT17
  CSL618_LOCUS28035 [CAL5421267.1]
  CSL618_LOCUS3449 [CAL5368291.1]
  CSZJ_LOCUS3747 [CAL5371778.1]
  CSL618_LOCUS16739 [CAL5398625.1]
  CSL618_LOCUS17843 [CAL5400418.1]
  CSL618_LOCUS3814 [CAL5370501.1]
  CSZJ_LOCUS3383 [CAL5370137.1]
GT19
  CSL618_LOCUS20730 [CAL5406233.1]
GT20
  CSL618_LOCUS20496 [CAL5405997.1]
  CSZJ_LOCUS11679 (fragment) [CAL5387758.1]
  CSL618_LOCUS28130 [CAL5421363.1]
  CSL618_LOCUS14507 [CAL5393812.1]
  CSL618_LOCUS23543 (fragment) [CAL5411528.1]
  CSL618_LOCUS37967 [CAL5441423.1]
  CSL618_LOCUS24397 [CAL5412387.1]
  CSL618_LOCUS32895 [CAL5430512.1]
  CSL618_LOCUS15361 [CAL5394667.1]
  CSZJ_LOCUS6538 [CAL5376543.1]
  CSL618_LOCUS16824 [CAL5398795.1]
  CSL618_LOCUS6599 [CAL5375107.1]
  CSL618_LOCUS33912 [CAL5432282.1]
  CSL618_LOCUS23479 [CAL5411464.1]
GT21
  CSL618_LOCUS38922 [CAL5442972.1]
  CSL618_LOCUS17636 [CAL5400210.1]
GT22
  CSL618_LOCUS14303 (fragment) [CAL5393587.1]
  CSZJ_LOCUS6517 [CAL5376522.1]
  CSL618_LOCUS20437 [CAL5405938.1]
  CSL618_LOCUS6575 [CAL5375059.1]
  CSL618_LOCUS18762 (fragment) [CAL5401343.1]
GT24
  CSL618_LOCUS36836 [CAL5438882.1]
GT28
  CSL618_LOCUS37205 [CAL5439897.1]
  CSL618_LOCUS41170 [CAL5445228.1]
  CSL618_LOCUS39355 [CAL5443407.1]
  CSL618_LOCUS17871 [CAL5400447.1]
GT29
  CSL618_LOCUS30798 [CAL5426324.1]
  CSL618_LOCUS37335 (fragment) [CAL5440157.1]
  CSL618_LOCUS5596 [CAL5373095.1]
  CSZJ_LOCUS3628 [CAL5371540.1]
  CSZJ_LOCUS5524 [CAL5375360.1]
  CSL618_LOCUS35536 [CAL5436269.1]
  CSL618_LOCUS3699 [CAL5370385.1]
  CSL618_LOCUS5362 (fragment) [CAL5372627.1]
GT30
  CSZJ_LOCUS12593 [CAL5389344.1]
  CSL618_LOCUS12830 [CAL5387615.1]
GT31
  CSL618_LOCUS31069 [CAL5426596.1]
  CSL618_LOCUS26490 [CAL5417335.1]
  CSL618_LOCUS38458 (fragment) [CAL5442419.1]
  CSL618_LOCUS40670 [CAL5444728.1]
  CSL618_LOCUS22404 (fragment) [CAL5407916.1]
  CSL618_LOCUS36359 [CAL5437926.1]
  CSZJ_LOCUS5795 (fragment) [CAL5375798.1]
  CSL618_LOCUS16875 [CAL5398899.1]
  CSZJ_LOCUS2159 [CAL5368902.1]
  CSL618_LOCUS31232 [CAL5426760.1]
  CSL618_LOCUS32491 (fragment) [CAL5428781.1]
  CSZJ_LOCUS4714 (fragment) [CAL5373724.1]
  CSL618_LOCUS12514 [CAL5386981.1]
  CSL618_LOCUS34343 (fragment) [CAL5433148.1]
  CSL618_LOCUS11454 (fragment) [CAL5384845.1]
  CSL618_LOCUS20091 [CAL5405554.1]
  CSZJ_LOCUS3925 [CAL5372136.1]
  CSL618_LOCUS20432 [CAL5405933.1]
  CSL618_LOCUS5095 [CAL5372091.1]
  CSL618_LOCUS3980 [CAL5370668.1]
  CSL618_LOCUS32836 (fragment) [CAL5430452.1]
  CSL618_LOCUS13201 [CAL5388359.1]
  CSL618_LOCUS34768 [CAL5434000.1]
  CSL618_LOCUS6673 [CAL5375255.1]
  CSZJ_LOCUS12318 (fragment) [CAL5389048.1]
  CSZJ_LOCUS6625 [CAL5376630.1]
  CSL618_LOCUS38605 [CAL5442654.1]
  CSL618_LOCUS16949 [CAL5399047.1]
  CSL618_LOCUS24545 [CAL5412536.1]
  CSL618_LOCUS34349 [CAL5433160.1]
  CSL618_LOCUS15030 (fragment) [CAL5394336.1]
  CSL618_LOCUS12324 [CAL5386597.1]
  CSL618_LOCUS10257 (fragment) [CAL5383336.1]
  CSL618_LOCUS5900 (fragment) [CAL5373707.1]
  CSZJ_LOCUS5678 (fragment) [CAL5375670.1]
  CSL618_LOCUS30573 [CAL5426098.1]
  CSZJ_LOCUS12956 [CAL5389707.1]
  CSL618_LOCUS5291 [CAL5372483.1]
  CSL618_LOCUS38552 [CAL5442601.1]
  CSL618_LOCUS24900 [CAL5412895.1]
  CSL618_LOCUS40441 (fragment) [CAL5444496.1]
  CSL618_LOCUS30574 (fragment) [CAL5426099.1]
  CSZJ_LOCUS5787 (fragment) [CAL5375790.1]
  CSZJ_LOCUS5219 [CAL5374744.1]
  CSL618_LOCUS14294 [CAL5393569.1]
  CSL618_LOCUS40673 (fragment) [CAL5444731.1]
  CSL618_LOCUS14876 (fragment) [CAL5394182.1]
  CSL618_LOCUS24974 [CAL5415245.1]
  CSL618_LOCUS33298 (fragment) [CAL5431044.1]
  CSL618_LOCUS638 [CAL5363677.1]
  CSL618_LOCUS22829 [CAL5410706.1]
  CSL618_LOCUS20856 [CAL5406360.1]
  CSZJ_LOCUS625 [CAL5365980.1]
  CSL618_LOCUS30576 [CAL5426101.1]
  CSZJ_LOCUS12132 [CAL5388670.1]
  CSL618_LOCUS20799 (fragment) [CAL5406303.1]
  CSL618_LOCUS33451 (fragment) [CAL5431354.1]
  CSL618_LOCUS13202 [CAL5388361.1]
  CSZJ_LOCUS12957 [CAL5389708.1]
  CSL618_LOCUS9138 (fragment) [CAL5380385.1]
  CSL618_LOCUS40052 (fragment) [CAL5444106.1]
  CSZJ_LOCUS7036 (fragment) [CAL5378225.1]
  CSL618_LOCUS6147 [CAL5374203.1]
  CSL618_LOCUS36358 [CAL5437924.1]
  CSL618_LOCUS2234 [CAL5365840.1]
  CSZJ_LOCUS5020 [CAL5374338.1]
  CSZJ_LOCUS6065 [CAL5376069.1]
  CSZJ_LOCUS11386 [CAL5387170.1]
  CSL618_LOCUS11585 [CAL5385109.1]
  CSL618_LOCUS4794 (fragment) [CAL5371488.1]
  CSZJ_LOCUS12115 (fragment) [CAL5388636.1]
  CSL618_LOCUS19092 [CAL5401673.1]
  CSZJ_LOCUS11244 (fragment) [CAL5386886.1]
  CSL618_LOCUS37661 [CAL5440811.1]
  CSL618_LOCUS13923 (fragment) [CAL5392823.1]
  CSZJ_LOCUS10040 (fragment) [CAL5384464.1]
  CSL618_LOCUS14768 (fragment) [CAL5394074.1]
  CSL618_LOCUS12309 (fragment) [CAL5386567.1]
  CSL618_LOCUS33351 [CAL5431152.1]
  CSL618_LOCUS38646 (fragment) [CAL5442695.1]
  CSL618_LOCUS20857 [CAL5406361.1]
  CSZJ_LOCUS7965 (fragment) [CAL5380091.1]
  CSL618_LOCUS36360 [CAL5437928.1]
GT31+GH38
  CSL618_LOCUS30575 (fragment) [CAL5426100.1]
  CSZJ_LOCUS6991 (fragment) [CAL5378133.1]
GT32
  CSL618_LOCUS23221 [CAL5411206.1]
  CSZJ_LOCUS13091 [CAL5389843.1]
  CSL618_LOCUS24203 [CAL5412193.1]
  CSL618_LOCUS13336 [CAL5388635.1]
GT33
  CSL618_LOCUS14416 [CAL5393721.1]
GT34
  CSL618_LOCUS4259 [CAL5370949.1]
  CSL618_LOCUS4257 [CAL5370947.1]
  CSZJ_LOCUS4209 [CAL5372712.1]
  CSL618_LOCUS2644 [CAL5366667.1]
  CSL618_LOCUS2643 [CAL5366665.1]
  CSL618_LOCUS33218 (fragment) [CAL5430884.1]
  CSZJ_LOCUS2609 [CAL5369358.1]
  CSZJ_LOCUS4208 [CAL5372710.1]
  CSZJ_LOCUS5146 [CAL5374594.1]
  CSZJ_LOCUS4207 [CAL5372708.1]
  CSZJ_LOCUS2610 [CAL5369359.1]
  CSL618_LOCUS2645 [CAL5366669.1]
  CSZJ_LOCUS2608 (fragment) [CAL5369357.1]
  CSL618_LOCUS40869 (fragment) [CAL5444927.1]
  CSL618_LOCUS4258 [CAL5370948.1]
  CSL618_LOCUS16350 [CAL5395664.1]
  CSL618_LOCUS25144 [CAL5415585.1]
  CSZJ_LOCUS2611 [CAL5369360.1]
  CSL618_LOCUS5220 [CAL5372341.1]
GT35
  CSL618_LOCUS31285 [CAL5426813.1]
  CSZJ_LOCUS8978 (fragment) [CAL5382122.1]
  CSL618_LOCUS4023 [CAL5370711.1]
  CSL618_LOCUS11360 (fragment) [CAL5384657.1]
  CSZJ_LOCUS3979 (fragment) [CAL5372244.1]
  CSL618_LOCUS17096 [CAL5399343.1]
  CSL618_LOCUS21746 (fragment) [CAL5407253.1]
  CSL618_LOCUS33182 (fragment) [CAL5430812.1]
  CSL618_LOCUS19365 (fragment) [CAL5401949.1]
  CSL618_LOCUS33447 (fragment) [CAL5431346.1]
GT37
  CSL618_LOCUS5230 [CAL5372361.1]
  CSZJ_LOCUS5157 [CAL5374616.1]
  CSL618_LOCUS17155 [CAL5399461.1]
  CSL618_LOCUS17156 [CAL5399463.1]
GT41
  CSL618_LOCUS34374 (fragment) [CAL5433210.1]
  CSL618_LOCUS26034 [CAL5416875.1]
  CSL618_LOCUS15642 [CAL5394950.1]
  CSL618_LOCUS34746 (fragment) [CAL5433956.1]
  CSL618_LOCUS12696 [CAL5387345.1]
  CSZJ_LOCUS12450 [CAL5389199.1]
  CSL618_LOCUS28808 [CAL5422044.1]
GT43
  CSL618_LOCUS2755 [CAL5366893.1]
  CSZJ_LOCUS2714 [CAL5369463.1]
  CSL618_LOCUS10843 [CAL5383928.1]
  CSL618_LOCUS13020 [CAL5387997.1]
  CSL618_LOCUS30229 (fragment) [CAL5423778.1]
  CSZJ_LOCUS4292 [CAL5372878.1]
  CSZJ_LOCUS10621 [CAL5385640.1]
  CSL618_LOCUS4342 [CAL5371035.1]
  CSL618_LOCUS29202 (fragment) [CAL5422439.1]
  CSL618_LOCUS37545 [CAL5440579.1]
  CSZJ_LOCUS12777 [CAL5389528.1]
  CSL618_LOCUS33603 (fragment) [CAL5431658.1]
GT47
  CSZJ_LOCUS2686 (fragment) [CAL5369435.1]
  CSZJ_LOCUS6958 (fragment) [CAL5378063.1]
  CSL618_LOCUS20637 [CAL5406139.1]
  CSL618_LOCUS15613 [CAL5394921.1]
  CSL618_LOCUS37352 [CAL5440191.1]
  CSL618_LOCUS34118 (fragment) [CAL5432694.1]
  CSL618_LOCUS23720 [CAL5411707.1]
  CSL618_LOCUS1231 [CAL5364274.1]
  CSL618_LOCUS16036 (fragment) [CAL5395347.1]
  CSL618_LOCUS18695 (fragment) [CAL5401275.1]
  CSL618_LOCUS35474 [CAL5436145.1]
  CSL618_LOCUS19407 (fragment) [CAL5401991.1]
  CSL618_LOCUS1873 [CAL5365118.1]
  CSL618_LOCUS40545 (fragment) [CAL5444601.1]
  CSL618_LOCUS38944 [CAL5442994.1]
  CSL618_LOCUS18056 (fragment) [CAL5400633.1]
  CSL618_LOCUS5634 [CAL5373173.1]
  CSL618_LOCUS20638 [CAL5406140.1]
  CSL618_LOCUS20639 (fragment) [CAL5406141.1]
  CSL618_LOCUS30926 [CAL5426452.1]
  CSL618_LOCUS19396 (fragment) [CAL5401977.1]
  CSL618_LOCUS31766 [CAL5427319.1]
  CSL618_LOCUS12842 (fragment) [CAL5387637.1]
  CSL618_LOCUS26689 [CAL5417536.1]
  CSL618_LOCUS19402 (fragment) [CAL5401985.1]
  CSL618_LOCUS27908 [CAL5421140.1]
  CSL618_LOCUS30026 [CAL5423368.1]
  CSL618_LOCUS40547 [CAL5444603.1]
  CSZJ_LOCUS2685 (fragment) [CAL5369434.1]
  CSL618_LOCUS38248 [CAL5441993.1]
  CSL618_LOCUS16562 [CAL5398263.1]
  CSL618_LOCUS23722 [CAL5411709.1]
  CSL618_LOCUS27790 [CAL5420936.1]
  CSL618_LOCUS37350 [CAL5440187.1]
  CSL618_LOCUS23723 (fragment) [CAL5411710.1]
  CSL618_LOCUS24716 [CAL5412708.1]
  CSL618_LOCUS31198 [CAL5426726.1]
  CSL618_LOCUS14758 (fragment) [CAL5394064.1]
  CSL618_LOCUS19391 (fragment) [CAL5401972.1]
  CSL618_LOCUS1675 [CAL5364722.1]
  CSL618_LOCUS33631 [CAL5431714.1]
  CSL618_LOCUS35162 [CAL5435515.1]
  CSL618_LOCUS15394 [CAL5394701.1]
  CSZJ_LOCUS12604 [CAL5389355.1]
  CSZJ_LOCUS1809 [CAL5368358.1]
  CSL618_LOCUS37553 [CAL5440595.1]
  CSL618_LOCUS38945 [CAL5442995.1]
  CSL618_LOCUS12843 (fragment) [CAL5387641.1]
  CSL618_LOCUS7689 [CAL5377660.1]
  CSL618_LOCUS40546 (fragment) [CAL5444602.1]
  CSL618_LOCUS35282 [CAL5435755.1]
  CSL618_LOCUS25866 [CAL5416706.1]
  CSL618_LOCUS21917 [CAL5407425.1]
  CSL618_LOCUS15395 [CAL5394702.1]
  CSL618_LOCUS38499 (fragment) [CAL5442501.1]
  CSL618_LOCUS16640 [CAL5398419.1]
  CSL618_LOCUS2721 (fragment) [CAL5366825.1]
  CSZJ_LOCUS5559 [CAL5375430.1]
  CSL618_LOCUS40279 [CAL5444335.1]
  CSL618_LOCUS11814 [CAL5385569.1]
  CSZJ_LOCUS7625 [CAL5379411.1]
  CSL618_LOCUS12847 [CAL5387649.1]
  CSZJ_LOCUS5173 [CAL5374652.1]
  CSL618_LOCUS35283 [CAL5435757.1]
  CSL618_LOCUS12841 (fragment) [CAL5387635.1]
  CSL618_LOCUS40784 [CAL5444842.1]
  CSL618_LOCUS2720 (fragment) [CAL5366823.1]
  CSL618_LOCUS15611 [CAL5394919.1]
  CSZJ_LOCUS11587 [CAL5387574.1]
  CSL618_LOCUS32886 (fragment) [CAL5430504.1]
  CSL618_LOCUS23873 (fragment) [CAL5411862.1]
  CSZJ_LOCUS12607 [CAL5389358.1]
  CSL618_LOCUS5249 [CAL5372399.1]
  CSL618_LOCUS11318 [CAL5384573.1]
  CSL618_LOCUS24862 (fragment) [CAL5412856.1]
  CSL618_LOCUS37554 [CAL5440597.1]
  CSZJ_LOCUS1165 [CAL5367064.1]
  CSL618_LOCUS33460 [CAL5431372.1]
  CSZJ_LOCUS1598 [CAL5367934.1]
  CSZJ_LOCUS11092 (fragment) [CAL5386582.1]
GT47+GT47
  CSL618_LOCUS39333 [CAL5443385.1]
GT48
  CSL618_LOCUS3093 (fragment) [CAL5367573.1]
  CSL618_LOCUS32396 (fragment) [CAL5428591.1]
  CSL618_LOCUS19275 (fragment) [CAL5401859.1]
  CSL618_LOCUS6477 (fragment) [CAL5374863.1]
  CSL618_LOCUS21325 (fragment) [CAL5406831.1]
  CSL618_LOCUS5502 [CAL5372907.1]
  CSL618_LOCUS18919 [CAL5401500.1]
  CSZJ_LOCUS1646 [CAL5368032.1]
  CSL618_LOCUS3094 (fragment) [CAL5367575.1]
  CSL618_LOCUS36302 [CAL5437808.1]
  CSL618_LOCUS21326 (fragment) [CAL5406832.1]
  CSZJ_LOCUS11150 (fragment) [CAL5386698.1]
  CSL618_LOCUS32787 (fragment) [CAL5430403.1]
  CSL618_LOCUS32395 (fragment) [CAL5428589.1]
  CSL618_LOCUS14437 [CAL5393742.1]
  CSL618_LOCUS1809 (fragment) [CAL5364992.1]
  CSL618_LOCUS20996 [CAL5406502.1]
  CSZJ_LOCUS5426 [CAL5375164.1]
  CSZJ_LOCUS6426 (fragment) [CAL5376431.1]
  CSL618_LOCUS32400 [CAL5428599.1]
  CSZJ_LOCUS9037 (fragment) [CAL5382240.1]
  CSL618_LOCUS24239 [CAL5412229.1]
  CSZJ_LOCUS10643 (fragment) [CAL5385684.1]
  CSL618_LOCUS26839 (fragment) [CAL5417686.1]
  CSL618_LOCUS1726 [CAL5364822.1]
  CSZJ_LOCUS9038 (fragment) [CAL5382242.1]
  CSL618_LOCUS15220 [CAL5394526.1]
GT50
  CSL618_LOCUS9927 (fragment) [CAL5381967.1]
  CSZJ_LOCUS7532 [CAL5379225.1]
  CSZJ_LOCUS9715 (fragment) [CAL5383020.1]
  CSL618_LOCUS7577 [CAL5377548.1]
GT51
  CSL618_LOCUS28520 [CAL5421756.1]
GT57
  CSL618_LOCUS2987 [CAL5367361.1]
  CSZJ_LOCUS2925 [CAL5369676.1]
  CSL618_LOCUS18790 [CAL5401371.1]
GT58
  CSL618_LOCUS30487 [CAL5426012.1]
GT59
  CSL618_LOCUS13158 [CAL5388273.1]
  CSZJ_LOCUS12916 [CAL5389667.1]
GT61
  CSL618_LOCUS34912 [CAL5435005.1]
  CSL618_LOCUS30842 (fragment) [CAL5426368.1]
  CSL618_LOCUS33203 [CAL5430854.1]
  CSL618_LOCUS33206 [CAL5430860.1]
  CSL618_LOCUS20029 [CAL5405430.1]
  CSL618_LOCUS17106 [CAL5399363.1]
  CSL618_LOCUS17105 [CAL5399361.1]
  CSL618_LOCUS29974 [CAL5423264.1]
  CSL618_LOCUS12817 (fragment) [CAL5387589.1]
  CSL618_LOCUS14213 (fragment) [CAL5393407.1]
  CSZJ_LOCUS11444 (fragment) [CAL5387286.1]
  CSL618_LOCUS33204 [CAL5430856.1]
  CSZJ_LOCUS2624 (fragment) [CAL5369373.1]
  CSL618_LOCUS20069 [CAL5405510.1]
  CSL618_LOCUS41177 [CAL5445235.1]
  CSL618_LOCUS37164 [CAL5439815.1]
  CSL618_LOCUS17108 [CAL5399367.1]
  CSL618_LOCUS13823 [CAL5392623.1]
  CSL618_LOCUS26488 (fragment) [CAL5417333.1]
  CSL618_LOCUS14038 (fragment) [CAL5393055.1]
GT64
  CSL618_LOCUS21946 [CAL5407454.1]
  CSL618_LOCUS37130 (fragment) [CAL5439747.1]
  CSL618_LOCUS1241 [CAL5364284.1]
  CSZJ_LOCUS1174 [CAL5367082.1]
GT66
  CSL618_LOCUS4999 [CAL5371899.1]
  CSL618_LOCUS17659 [CAL5400233.1]
  CSZJ_LOCUS4920 [CAL5374138.1]
  CSL618_LOCUS38940 [CAL5442990.1]
  CSL618_LOCUS27653 (fragment) [CAL5418506.1]
  CSZJ_LOCUS7938 (fragment) [CAL5380037.1]
GT75
  CSZJ_LOCUS8858 [CAL5381882.1]
  CSL618_LOCUS9095 [CAL5380299.1]
  CSL618_LOCUS40958 [CAL5445016.1]
  CSZJ_LOCUS5494 [CAL5375300.1]
  CSL618_LOCUS38696 (fragment) [CAL5442745.1]
  CSL618_LOCUS5570 [CAL5373043.1]
  CSL618_LOCUS3075 [CAL5367537.1]
  CSZJ_LOCUS5079 [CAL5374458.1]
  CSL618_LOCUS21363 [CAL5406869.1]
  CSL618_LOCUS34888 [CAL5434957.1]
  CSL618_LOCUS5148 [CAL5372197.1]
  CSL618_LOCUS6337 (fragment) [CAL5374585.1]
  CSL618_LOCUS4060 [CAL5370749.1]
  CSZJ_LOCUS3015 [CAL5369766.1]
  CSZJ_LOCUS4021 [CAL5372332.1]
GT76
  CSL618_LOCUS4490 [CAL5371184.1]
  CSZJ_LOCUS4426 [CAL5373148.1]
GT77
  CSZJ_LOCUS947 [CAL5366628.1]
  CSZJ_LOCUS7222 [CAL5378603.1]
  CSZJ_LOCUS950 [CAL5366634.1]
  CSZJ_LOCUS10317 [CAL5385024.1]
  CSL618_LOCUS37715 [CAL5440919.1]
  CSL618_LOCUS18771 [CAL5401352.1]
  CSZJ_LOCUS9786 [CAL5383091.1]
  CSL618_LOCUS10005 [CAL5382123.1]
  CSL618_LOCUS17578 [CAL5400152.1]
  CSL618_LOCUS1006 (fragment) [CAL5364048.1]
  CSL618_LOCUS10530 [CAL5383609.1]
  CSL618_LOCUS32678 [CAL5430294.1]
  CSL618_LOCUS16744 (fragment) [CAL5398635.1]
  CSL618_LOCUS3569 (fragment) [CAL5368535.1]
  CSL618_LOCUS28046 [CAL5421278.1]
  CSL618_LOCUS33745 [CAL5431944.1]
  CSL618_LOCUS22109 [CAL5407618.1]
  CSL618_LOCUS1008 [CAL5364050.1]
  CSL618_LOCUS1004 [CAL5364046.1]
  CSL618_LOCUS7264 [CAL5377231.1]
GT95
  CSL618_LOCUS10277 (fragment) [CAL5383355.1]
  CSL618_LOCUS39657 (fragment) [CAL5443711.1]
  CSL618_LOCUS39649 (fragment) [CAL5443702.1]
  CSL618_LOCUS33428 [CAL5431308.1]
  CSZJ_LOCUS8699 (fragment) [CAL5381562.1]
  CSL618_LOCUS36400 [CAL5438008.1]
  CSL618_LOCUS4886 (fragment) [CAL5371671.1]
  CSZJ_LOCUS5443 (fragment) [CAL5375198.1]
  CSL618_LOCUS8885 (fragment) [CAL5379876.1]
  CSL618_LOCUS37312 [CAL5440111.1]
GT96+GT96
  CSZJ_LOCUS3450 [CAL5370204.1]
  CSL618_LOCUS3512 [CAL5368419.1]
GT106
  CSZJ_LOCUS13029 [CAL5389780.1]
  CSL618_LOCUS39379 (fragment) [CAL5443431.1]
  CSL618_LOCUS10955 [CAL5384040.1]
  CSL618_LOCUS39383 (fragment) [CAL5443435.1]
  CSL618_LOCUS39378 (fragment) [CAL5443430.1]
  CSL618_LOCUS4072 [CAL5370761.1]
  CSL618_LOCUS24381 [CAL5412371.1]
  CSZJ_LOCUS10744 [CAL5385886.1]
  CSL618_LOCUS31678 [CAL5427207.1]
  CSL618_LOCUS22777 [CAL5410602.1]
  CSL618_LOCUS28019 [CAL5421251.1]
  CSL618_LOCUS18709 (fragment) [CAL5401289.1]
  CSL618_LOCUS27700 [CAL5418553.1]
  CSL618_LOCUS10286 [CAL5383365.1]
  CSZJ_LOCUS5707 (fragment) [CAL5375710.1]
  CSL618_LOCUS21927 [CAL5407435.1]
  CSL618_LOCUS39372 [CAL5443424.1]
  CSL618_LOCUS5805 (fragment) [CAL5373517.1]
  CSL618_LOCUS16730 [CAL5398607.1]
  CSL618_LOCUS11545 [CAL5385027.1]
  CSL618_LOCUS13072 (fragment) [CAL5388101.1]
  CSL618_LOCUS10904 [CAL5383989.1]
  CSL618_LOCUS1894 [CAL5365160.1]
  CSL618_LOCUS40410 [CAL5444466.1]
  CSZJ_LOCUS1829 [CAL5368398.1]
  CSZJ_LOCUS11661 [CAL5387722.1]
  CSL618_LOCUS10125 (fragment) [CAL5382365.1]
  CSZJ_LOCUS12419 (fragment) [CAL5389168.1]
  CSL618_LOCUS39393 (fragment) [CAL5443445.1]
  CSL618_LOCUS33128 [CAL5430748.1]
  CSL618_LOCUS13076 (fragment) [CAL5388109.1]
  CSL618_LOCUS17407 [CAL5399969.1]
  CSZJ_LOCUS5064 [CAL5374428.1]
  CSL618_LOCUS6951 [CAL5376915.1]
  CSL618_LOCUS34084 [CAL5432626.1]
  CSL618_LOCUS40978 [CAL5445036.1]
  CSL618_LOCUS15918 [CAL5395228.1]
  CSZJ_LOCUS12826 (fragment) [CAL5389577.1]
  CSZJ_LOCUS3005 [CAL5369756.1]
  CSL618_LOCUS15701 [CAL5395009.1]
  CSL618_LOCUS28717 (fragment) [CAL5421953.1]
  CSZJ_LOCUS10690 [CAL5385778.1]
  CSL618_LOCUS5136 [CAL5372173.1]
  CSL618_LOCUS26511 [CAL5417356.1]
  CSL618_LOCUS28454 (fragment) [CAL5421689.1]
  CSL618_LOCUS33069 [CAL5430689.1]
  CSL618_LOCUS13270 [CAL5388499.1]
  CSL618_LOCUS39576 [CAL5443630.1]
  CSZJ_LOCUS4034 [CAL5372356.1]
  CSZJ_LOCUS3917 (fragment) [CAL5372118.1]
  CSZJ_LOCUS9900 (fragment) [CAL5383205.1]
  CSZJ_LOCUS6905 [CAL5377959.1]
  CSL618_LOCUS29439 [CAL5422676.1]
  CSL618_LOCUS3068 [CAL5367523.1]
  CSL618_LOCUS26985 [CAL5417834.1]
  CSL618_LOCUS9222 [CAL5380553.1]
  CSZJ_LOCUS8996 [CAL5382158.1]
  CSL618_LOCUS11755 [CAL5385449.1]
  CSZJ_LOCUS12836 (fragment) [CAL5389586.1]
  CSZJ_LOCUS11346 (fragment) [CAL5387090.1]
  CSZJ_LOCUS10070 [CAL5384524.1]
  CSL618_LOCUS17139 [CAL5399429.1]
  CSL618_LOCUS38261 [CAL5442021.1]

The entry described above is Camellia sinensis (part 3 of 4).